Pathway: Chlorocyclohexane and chlorobenzene degradation - Thermocoleostomius sinensis
KEGG pathway tsin00361
Organism: Thermocoleostomius sinensis (Prokaryotes > Bacteria > Cyanobacteriota > Thermocoleostomius)
Genes are placed on KEGG's reference pathway by orthology. The organism may not use every step.
Class: Metabolism > Xenobiotics biodegradation and metabolism

[Reactions]
  2,5-Dichloro-carboxymethylenebut-2-en-4-olide => 2,5-Dichloro-4-oxohex-2-enedioate. 2,5-Dichloro-carboxymethylenebut-2-en-4-olide + H2O <=> 2,5-Dichloro-4-oxohex-2-enedioate (R06835, EC 3.1.1.45). Catalysed by carboxymethylenebutenolidase: OXH18_12905, OXH18_00345, OXH18_00825, OXH18_04830.
  cis-2-Chloro-4-carboxymethylenebut-2-en-1,4-olide => 2-Chloromaleylacetate. cis-2-Chloro-4-carboxymethylenebut-2-en-1,4-olide + H2O <=> 2-Chloromaleylacetate (R05511, EC 3.1.1.45). Catalysed by carboxymethylenebutenolidase: OXH18_12905, OXH18_00345, OXH18_00825, OXH18_04830.
  trans-4-Carboxymethylenebut-2-en-4-olide => 2-Maleylacetate. trans-4-Carboxymethylenebut-2-en-4-olide + H2O <=> 2-Maleylacetate (R06838, EC 3.1.1.45). Catalysed by carboxymethylenebutenolidase: OXH18_12905, OXH18_00345, OXH18_00825, OXH18_04830.
  cis-4-Carboxymethylenebut-2-en-4-olide => 2-Maleylacetate. cis-4-Carboxymethylenebut-2-en-4-olide + H2O <=> 2-Maleylacetate (R03893, EC 3.1.1.45). Catalysed by carboxymethylenebutenolidase: OXH18_12905, OXH18_00345, OXH18_00825, OXH18_04830.
  Protoanemonin => cis-Acetylacrylate. Protoanemonin + H2O <=> cis-Acetylacrylate (R05510, EC 3.1.1.45). Catalysed by carboxymethylenebutenolidase: OXH18_12905, OXH18_00345, OXH18_00825, OXH18_04830.
  2,3,5-Trichlorodienelactone => 2,3,5-Trichloromaleylacetate. 2,3,5-Trichlorodienelactone + H2O <=> 2,3,5-Trichloromaleylacetate (R09136, EC 3.1.1.45). Catalysed by carboxymethylenebutenolidase: OXH18_12905, OXH18_00345, OXH18_00825, OXH18_04830.
